Pathway: Integrated stress response (ISR) signaling pathway - Lachancea thermotolerans
KEGG pathway lth04156
Organism: Lachancea thermotolerans (Eukaryotes > Fungi > Ascomycetes > Saccharomycetes)
Genes are placed on KEGG's reference pathway by orthology. The organism may not use every step.
Class: Cellular Processes > Cell growth and death

Genes:
KLTH0G07810g: Hsp70 family ATPase KAR2 [K09490; EC 5.6.1.10]
KLTH0G06468g: serine/threonine-protein kinase GCN2 [K16196; EC 2.7.11.1]
KLTH0C06490g: ubiquitin-like protein ATG8 [K08341]
KLTH0H02970g: Hsp90 family chaperone HSP82 [K04079]
KLTH0C10846g: KLTH0C10846p [K22758]
KLTH0F17996g: metalloendopeptidase [K23010; EC 3.4.24.-]
KLTH0H08184g: ATP-dependent Lon protease PIM1 [K08675; EC 3.4.21.53]
KLTH0B02002g: translation initiation factor eIF2 subunit alpha [K03237]
KLTH0H03036g: translation initiation factor eIF2 subunit beta [K03238]
KLTH0F18414g: translation initiation factor eIF2 subunit gamma [K03242]
KLTH0D03234g: translation initiation factor eIF2B subunit alpha [K03239]
KLTH0G14894g: translation initiation factor eIF2B subunit beta [K03754]
KLTH0D12012g: translation initiation factor eIF2B subunit gamma [K03241]
KLTH0F10846g: translation initiation factor eIF2B subunit delta [K03680]
KLTH0F07942g: translation initiation factor eIF2B catalytic subunit epsilon [K03240]
KLTH0D07282r: tRNA-Met [K14230]
KLTH0D09394r: tRNA-Met [K14230]
KLTH0E02574r: tRNA-Met [K14230]
KLTH0F10076r: tRNA-Met [K14230]
KLTH0F12430r: tRNA-Met [K14230]
KLTH0G07656r: tRNA-Met [K14230]
KLTH0H11352r: tRNA-Met [K14230]
KLTH0H14542r: tRNA-Met [K14230]
KLTH0E06314g: type 1 serine/threonine-protein phosphatase catalytic subunit GLC7 [K06269; EC 3.1.3.16]
KLTH0G04246g: salt homeostasis regulator [K06269; EC 3.1.3.16]
KLTH0H05148g: protein-serine/threonine phosphatase [K06269; EC 3.1.3.16]
KLTH0D13530g: Hsp70 family ATPase SSQ1 [K04043]
KLTH0F06996g: Hsp70 family ATPase SSC1 [K04043]
KLTH0C08008g: KLTH0C08008p [K04077; EC 5.6.1.7]
KLTH0C10428g: chaperone ATPase HSP60 [K04077; EC 5.6.1.7]
KLTH0C02486g: phosphatidylinositol kinase-related protein kinase TOR1 [K07203; EC 2.7.11.1]
KLTH0B08800g: ubiquitin-binding TORC1 subunit KOG1 [K07204]
KLTH0H12122g: TOR complex subunit LST8 [K08266]
KLTH0E05456g: KLTH0E05456p [K11137]
KLTH0D07106g: KLTH0D07106p [K20403]
KLTH0G14542g: gamma-glutamylcyclotransferase [K07232; EC 4.3.2.7]
